Organism: Croceicoccus marinus. Proteins placed by automatic annotation (unreviewed entries).

Other members. Genes: glgB (A9D14_17045, A0A1Z1FGY5)

Pathway: glycogen biosynthesis (glycan biosynthesis) in Croceicoccus marinus.
